NAD(+) biosynthesis in Phellinidium pouzarii

Class: Cofactor biosynthesis. Proteins placed by automatic annotation (unreviewed entries).

Sub-pathway: nicotinate D-ribonucleotide from nicotinate
Step 1 of 1: nicotinate phosphoribosyltransferase (EC 6.3.4.21). Genes: EW145_g221 (A0A4V3XE50)
  5-phospho-alpha-D-ribose 1-diphosphate + nicotinate + ATP + H2O = nicotinate beta-D-ribonucleotide + ADP + phosphate + diphosphate [RHEA:36163]

Sub-pathway: quinolinate from L-kynurenine
Step 2 of 3: kynureninase (EC 3.7.1.3). Genes: BNA5 (EW145_g6790, A0A4S4KTV0)
  3-hydroxy-L-kynurenine + H2O = 3-hydroxyanthranilate + L-alanine + H(+) [RHEA:25143]
  L-kynurenine + H2O = anthranilate + L-alanine + H(+) [RHEA:16813]

Sub-pathway: nicotinate D-ribonucleotide from quinolinate
Step 1 of 1: nicotinate-nucleotide diphosphorylase (carboxylating) (EC 2.4.2.19). Genes: EW145_g3211 (A0A4S4L7V8)
  nicotinate beta-D-ribonucleotide + CO2 + diphosphate = quinolinate + 5-phospho-alpha-D-ribose 1-diphosphate + 2 H(+) [RHEA:12733]

Sub-pathway: deamido-NAD(+) from nicotinate D-ribonucleotide
Step 1 of 1: nicotinate-nucleotide adenylyltransferase (EC 2.7.7.18); nicotinamide-nucleotide adenylyltransferase (EC 2.7.7.1). Genes: EW145_g4501 (A0A4S4L3G5)
  nicotinate beta-D-ribonucleotide + ATP + H(+) = deamido-NAD(+) + diphosphate [RHEA:22860]
  beta-nicotinamide D-ribonucleotide + ATP + H(+) = diphosphate + NAD(+) [RHEA:21360]

Sub-pathway: NAD(+) from deamido-NAD(+) (L-Gln route)
Step 1 of 1: NAD(+) synthase (glutamine-hydrolyzing) (EC 6.3.5.1). Genes: EW145_g4824 (A0A4S4L236)
  deamido-NAD(+) + L-glutamine + ATP + H2O = L-glutamate + AMP + diphosphate + NAD(+) + H(+) [RHEA:24384]
